Pyruvate metabolism - Trueperella pyogenes TP6375
KEGG pathway tpy00620
Organism: Trueperella pyogenes TP6375 (Prokaryotes > Bacteria > Actinomycetota > Trueperella)
Derived from the reference map by orthology, which does not show that the pathway is active here.
Class: Metabolism > Carbohydrate metabolism

## Pyruvate oxidation, pyruvate => acetyl-CoA (module M00307, complete in this genome)
1) Pyruvate + Thiamin diphosphate => 2-(alpha-Hydroxyethyl)thiamine diphosphate. Pyruvate + Thiamin diphosphate <=> 2-(alpha-Hydroxyethyl)thiamine diphosphate + CO2 (R00014, EC 1.2.4.1). Catalysed by pyruvate dehydrogenase E1 component: CQ11_01250.
2) 2-(alpha-Hydroxyethyl)thiamine diphosphate + Enzyme N6-(lipoyl)lysine <=> [Dihydrolipoyllysine-residue acetyltransferase] S-acetyldihydrolipoyllysine + Thiamin diphosphate (R03270, EC 1.2.4.1). Catalysed by pyruvate dehydrogenase E1 component: CQ11_01250.
3) [Dihydrolipoyllysine-residue acetyltransferase] S-acetyldihydrolipoyllysine <=> Acetyl-CoA + Enzyme N6-(dihydrolipoyl)lysine. Acetyl-CoA + Enzyme N6-(dihydrolipoyl)lysine <=> CoA + [Dihydrolipoyllysine-residue acetyltransferase] S-acetyldihydrolipoyllysine (R02569, EC 2.3.1.12). Catalysed by pyruvate dehydrogenase E2 component (dihydrolipoyllysine-residue acetyltransferase): CQ11_01145.
Alternative to steps 1-3: Pyruvate => Acetyl-CoA. Pyruvate + CoA + NAD+ <=> Acetyl-CoA + CO2 + NADH + H+ (R00209, EC 1.2.1.104). Catalysed by pyruvate dehydrogenase E1 component: CQ11_01250; dihydrolipoyl dehydrogenase: CQ11_01140; pyruvate dehydrogenase E2 component (dihydrolipoyllysine-residue acetyltransferase): CQ11_01145.
4) Enzyme N6-(dihydrolipoyl)lysine <=> Enzyme N6-(lipoyl)lysine. Enzyme N6-(dihydrolipoyl)lysine + NAD+ <=> Enzyme N6-(lipoyl)lysine + NADH + H+ (R07618, EC 1.8.1.4). Catalysed by dihydrolipoyl dehydrogenase: CQ11_01140.

## Phosphate acetyltransferase-acetate kinase pathway, acetyl-CoA => acetate (module M00579, complete in this genome)
1) Acetyl-CoA <=> Acetyl phosphate. Acetyl-CoA + Orthophosphate <=> CoA + Acetyl phosphate (R00230, EC 2.3.1.8). Catalysed by phosphate acetyltransferase: CQ11_04360.
2) Acetyl phosphate <=> Acetate. ATP + Acetate <=> ADP + Acetyl phosphate (R00315, EC 2.7.2.1). Catalysed by acetate kinase: CQ11_04365.

## Further reactions
Pyruvate <=> Phosphoenolpyruvate. ATP + Pyruvate + Orthophosphate <=> AMP + Phosphoenolpyruvate + Diphosphate (R00206, EC 2.7.9.1). Catalysed by pyruvate, orthophosphate dikinase: CQ11_09630.
Oxaloacetate <=> (S)-Malate. (S)-Malate + NAD+ <=> Oxaloacetate + NADH + H+ (R00342, EC 1.1.1.37). Catalysed by malate dehydrogenase: CQ11_04230.
Phosphoenolpyruvate => Pyruvate. ATP + Pyruvate <=> ADP + Phosphoenolpyruvate (R00200, EC 2.7.1.40). Catalysed by pyruvate kinase: CQ11_00325.
Acetyl-CoA + Formate <=> Pyruvate. Acetyl-CoA + Formate <=> CoA + Pyruvate (R00212, EC 2.3.1.54). Catalysed by formate C-acetyltransferase: CQ11_02460.
(S)-Malate <=> Pyruvate. (S)-Malate + NAD+ <=> Pyruvate + CO2 + NADH + H+ (R00214, EC 1.1.1.38). Catalysed by malate dehydrogenase (oxaloacetate-decarboxylating): CQ11_10700.
Acetyl-CoA => Malonyl-CoA. ATP + Acetyl-CoA + HCO3- <=> ADP + Orthophosphate + Malonyl-CoA (R00742, EC 6.4.1.2). Catalysed by acetyl-CoA/propionyl-CoA/long-chain acyl-CoA carboxylase, biotin carboxylase, biotin carboxyl carrier protein: CQ11_04135.
Acetyl-CoA => alpha-Isopropylmalate. alpha-Isopropylmalate + CoA <=> Acetyl-CoA + 3-Methyl-2-oxobutanoic acid + H2O (R01213, EC 2.3.3.13). Catalysed by 2-isopropylmalate synthase: CQ11_02700.
Phosphoenolpyruvate => Pyruvate. Nucleoside triphosphate + Pyruvate <=> NDP + Phosphoenolpyruvate (R02320, EC 2.7.1.40). Catalysed by pyruvate kinase: CQ11_00325.
Oxaloacetate <=> Phosphoenolpyruvate. GTP + Oxaloacetate <=> GDP + Phosphoenolpyruvate + CO2 (R00431, EC 4.1.1.32). Catalysed by phosphoenolpyruvate carboxykinase (GTP): CQ11_04785, CQ11_08810.
Oxaloacetate <=> Phosphoenolpyruvate. ITP + Oxaloacetate <=> IDP + Phosphoenolpyruvate + CO2 (R00726, EC 4.1.1.32). Catalysed by phosphoenolpyruvate carboxykinase (GTP): CQ11_04785, CQ11_08810.
(S)-Malate <=> Fumarate. (S)-Malate <=> Fumarate + H2O (R01082, EC 4.2.1.2). Catalysed by fumarate hydratase, class I: CQ11_02965; fumarate hydratase, class II: aspA (CQ11_04390).
(S)-Lactate <=> Pyruvate. (S)-Lactate + NAD+ <=> Pyruvate + NADH + H+ (R00703, EC 1.1.1.27). Catalysed by L-lactate dehydrogenase: CQ11_08885.
(R)-S-Lactoylglutathione => (R)-Lactate. (R)-S-Lactoylglutathione + H2O <=> Glutathione + (R)-Lactate (R01736, EC 3.1.2.6). Catalysed by hydroxyacylglutathione hydrolase: CQ11_00775, CQ11_04180.

## Modules complete in this genome
Phosphate acetyltransferase-acetate kinase pathway, acetyl-CoA => acetate (M00579)
Pyruvate oxidation, pyruvate => acetyl-CoA (M00307)
